One subsystem of AGORA2 Clostridium saccharogumia DSM 17460, a genome-scale metabolic model of Clostridium saccharogumia DSM 17460, version 2.01: 5 reactions and 8 genes.

- H2O + Stachyose <-> D-Galactose + Raffinose in the cytosol. a-galactosidase (stachyose) (EC 3.2.1.22), encoded by g.240337.CDS.85 or g.240337.CDS.247 or g.240337.CDS.1323. MetaNetX MNXR35877.
- H2O + Raffinose -> D-Galactose + Sucrose in the cytosol. Raffinose galactohydrolase (EC 3.2.1.22), encoded by g.240337.CDS.85 or g.240337.CDS.247 or g.240337.CDS.1323. MetaNetX MNXR32322.
- H2O + Sucrose -> D-Fructose + D-glucose in the cytosol. sucrose hydrolyzing enzyme (EC 3.2.1.26), encoded by g.240337.CDS.1263 or g.240337.CDS.443. MetaNetX MNXR93687.
- H2O + Raffinose -> D-Fructose + Melibiose in the cytosol. raffinose hydrolyzing enzyme (EC 3.2.1.26), encoded by g.240337.CDS.2451 or g.240337.CDS.1836 or g.240337.CDS.1583. MetaNetX MNXR84097.
- H2O + Melibiose -> D-Galactose + D-glucose in the cytosol. a-galactosidase (melibiose) (EC 3.2.1.22), encoded by g.240337.CDS.1323 or g.240337.CDS.85 or g.240337.CDS.247. MetaNetX MNXR93706.

Subsystem: Plant polysaccharide degradation